# Ehlers-Danlos syndrome arthrochalasia type 2

Organism: Mus musculus
Source: Rat Genome Database disease ontology annotations
Evidence codes: ISO sequence orthology

An Ehlers-Danlos syndrome that has material basis in heterozygous mutation in the COL1A2 gene on chromosome 7q21.

Genes annotated directly (2):
- Col1a1 (collagen, type I, alpha 1): ISO from ClinVar PMID:18311573
- Col1a2 (collagen, type I, alpha 2): ISO from OMIM; ISO from ClinVar PMID:11007540

Identifier: DOID:0080728
Synonyms: EDS7B; EDSARTH2; EDS VIIB; Ehlers-Danlos syndrome type VIIB, autosomal dominant
Parent terms: is a autosomal dominant disease; is a Ehlers-Danlos Syndrome Type 7
